One subsystem of AGORA2 Staphylococcus nepalensis ERR2221195, a genome-scale metabolic model of Staphylococcus nepalensis ERR2221195, version 2.01: 8 reactions and 7 genes.

- apoprotein + Coenzyme A → acyl carrier protein + proton + adenosine 3,5-bismonophosphate(4-) in the cytosol. acyl-carrier protein synthase (EC 2.7.8.7), encoded by ERR2221195.contigs.RAST.CDS.71. MetaNetX MNXR81542.
- 2-Dehydropantoate + proton + Nicotinamide adenine dinucleotide phosphate - reduced ⇌ Nicotinamide adenine dinucleotide phosphate + (R)-Pantoate in the cytosol. 2 dehydropantoate 2 reductase (EC 1.1.1.169), encoded by ERR2221195.contigs.RAST.CDS.218 or ERR2221195.contigs.RAST.CDS.2038. MetaNetX MNXR1788.
- ATP + (R)-Pantothenate → D-4-Phosphopantothenate + ADP + proton in the cytosol. Pantothenate Kinase (EC 2.7.1.33), encoded by ERR2221195.contigs.RAST.CDS.443. Rhea 16376; KEGG R03018; MetaNetX MNXR103050.
- D-4-Phosphopantothenate + ATP + L-cysteine → N-((R)-4-Phosphopantothenoyl)-L-cysteine + AMP + proton + Diphosphate in the cytosol. Phosphopantothenate-Cysteine Ligase (EC 6.3.2.-, 6.3.2.5), encoded by ERR2221195.contigs.RAST.CDS.320. Rhea 25159; KEGG R04230; MetaNetX MNXR103120.
- N-((R)-4-Phosphopantothenoyl)-L-cysteine + proton → Carbon dioxide + Pantetheine 4-phosphate in the cytosol. Phosphopantothenoylcysteine Decarboxylase (EC 4.1.1.36), encoded by ERR2221195.contigs.RAST.CDS.320 and ERR2221195.contigs.RAST.CDS.320. Rhea 16796; KEGG R03269; MetaNetX MNXR103098.
- ATP + proton + Pantetheine 4-phosphate → Dephospho-CoA + Diphosphate in the cytosol. Phosphopantetheine Adenylyltransferase (Ec 2.7.7.3), encoded by ERR2221195.contigs.RAST.CDS.1378. MetaNetX MNXR4514.
- ATP + Dephospho-CoA → ADP + Coenzyme A + proton in the cytosol. Dephospho Coenzyme A Kinase (EC 2.7.1.24), encoded by ERR2221195.contigs.RAST.CDS.1121. Rhea 18248; KEGG R00130; MetaNetX MNXR97762.
- D-4-Phosphopantothenate + CTP + L-cysteine → N-((R)-4-Phosphopantothenoyl)-L-cysteine + CMP + proton + Diphosphate in the cytosol. (R)-4-Phosphopantothenate:L-Cysteine Ligase Ec:6.3.2.5, encoded by ERR2221195.contigs.RAST.CDS.320. MetaNetX MNXR4400.

Subsystem: CoA synthesis